XMP biosynthesis via de novo pathway in Hydrogenobacter hydrogenophilus

Class: Purine metabolism. Proteins placed by automatic annotation (unreviewed entries).

Sub-pathway: XMP from IMP
Step 1 of 1: IMP dehydrogenase (EC 1.1.1.205). Genes: guaB (SAMN06265353_1293, A0A285P5G6)
  IMP + NAD(+) + H2O = XMP + NADH + H(+) [RHEA:11708]
